A KEGG organism pathway
Organism: Stutzerimonas frequens (Prokaryotes > Bacteria > other Gammaproteobacteria > Stutzerimonas)
Projected from a reference pathway through KEGG orthologs, so not all of it need apply to this organism.
Only part of this genome's gene assignments is listed here.

Reaction sequence 1 (genes listed for only part of it)
(1) L-Leucine <=> 4-Methyl-2-oxopentanoate. L-Leucine + 2-Oxoglutarate <=> 4-Methyl-2-oxopentanoate + L-Glutamate (R01090, EC 2.6.1.42). Catalysed by branched-chain amino acid aminotransferase: DM292_00080.
(2) 4-Methyl-2-oxopentanoate + Enzyme N6-(lipoyl)lysine => [Dihydrolipoyllysine-residue (2-methylpropanoyl)transferase] S-(3-methylbutanoyl)dihydrolipoyllysine. Reaction R07601 then R07602.
(3) [Dihydrolipoyllysine-residue (2-methylpropanoyl)transferase] S-(3-methylbutanoyl)dihydrolipoyllysine => 3-Methylbutanoyl-CoA + Enzyme N6-(dihydrolipoyl)lysine. Reaction R04097.
(4) Enzyme N6-(dihydrolipoyl)lysine => Enzyme N6-(lipoyl)lysine. Enzyme N6-(dihydrolipoyl)lysine + NAD+ <=> Enzyme N6-(lipoyl)lysine + NADH + H+ (R07618, EC 1.8.1.4). Catalysed by dihydrolipoyl dehydrogenase: lpdA (DM292_10095).
(5) From the product of step 3: 3-Methylbutanoyl-CoA => 3-Methylcrotonyl-CoA. 3-Methylbutanoyl-CoA + FAD <=> 3-Methylcrotonyl-CoA + FADH2 (R04095, EC 1.3.8.4, 1.3.8.7). Catalysed by acyl-CoA dehydrogenase: DM292_01425, DM292_08365, DM292_11095; isovaleryl-CoA dehydrogenase: DM292_02645, DM292_18140.
(6) 3-Methylcrotonyl-CoA => 3-Methylglutaconyl-CoA. ATP + 3-Methylcrotonyl-CoA + HCO3- <=> ADP + Orthophosphate + 3-Methylglutaconyl-CoA (R04138, EC 6.4.1.4). Catalysed by 3-methylcrotonyl-CoA carboxylase alpha subunit: DM292_02630; 3-methylcrotonyl-CoA carboxylase beta subunit: DM292_02640.
(7) 3-Methylglutaconyl-CoA <=> (S)-3-Hydroxy-3-methylglutaryl-CoA. (S)-3-Hydroxy-3-methylglutaryl-CoA <=> 3-Methylglutaconyl-CoA + H2O (R02085, EC 4.2.1.18). Catalysed by methylglutaconyl-CoA hydratase: DM292_02635.
(8) (S)-3-Hydroxy-3-methylglutaryl-CoA => Acetoacetate. (S)-3-Hydroxy-3-methylglutaryl-CoA <=> Acetyl-CoA + Acetoacetate (R01360, EC 4.1.3.4). Catalysed by hydroxymethylglutaryl-CoA lyase: DM292_02625, DM292_11055.

Further reactions
L-Leucine <=> 4-Methyl-2-oxopentanoate. L-Leucine + H2O + NAD+ <=> 4-Methyl-2-oxopentanoate + Ammonia + NADH + H+ (R01088, EC 1.4.1.9). Catalysed by leucine dehydrogenase: DM292_14935.
(S)-2-Methylbutanoyl-CoA => 2-Methylbut-2-enoyl-CoA. (S)-2-Methylbutanoyl-CoA + Acceptor <=> 2-Methylbut-2-enoyl-CoA + Reduced acceptor (R03172, EC 1.3.8.1, 1.3.8.7). Catalysed by butyryl-CoA dehydrogenase: DM292_09905; acyl-CoA dehydrogenase: DM292_01425, DM292_08365, DM292_11095.
2-Methylbut-2-enoyl-CoA => (2S,3S)-3-Hydroxy-2-methylbutanoyl-CoA. (2S,3S)-3-Hydroxy-2-methylbutanoyl-CoA <=> 2-Methylbut-2-enoyl-CoA + H2O (R04204, EC 4.2.1.17). Catalysed by enoyl-CoA hydratase: DM292_09870, DM292_17555; 3-hydroxyacyl-CoA dehydrogenase / enoyl-CoA hydratase / 3-hydroxybutyryl-CoA epimerase / enoyl-CoA isomerase: fadB (DM292_11015).
(2S,3S)-3-Hydroxy-2-methylbutanoyl-CoA <=> 2-Methylacetoacetyl-CoA. (2S,3S)-3-Hydroxy-2-methylbutanoyl-CoA + NAD+ <=> 2-Methylacetoacetyl-CoA + NADH + H+ (R04203, EC 1.1.1.35). Catalysed by 3-hydroxyacyl-CoA dehydrogenase / enoyl-CoA hydratase / 3-hydroxybutyryl-CoA epimerase / enoyl-CoA isomerase: fadB.
2-Methylacetoacetyl-CoA => Propanoyl-CoA + Acetyl-CoA. Propanoyl-CoA + Acetyl-CoA <=> CoA + 2-Methylacetoacetyl-CoA (R00927, EC 2.3.1.16). Catalysed by acetyl-CoA acyltransferase: DM292_06340, fadA (DM292_11010).
Acetyl-CoA <=> Acetoacetyl-CoA. 2 Acetyl-CoA <=> CoA + Acetoacetyl-CoA (R00238, EC 2.3.1.16, 2.3.1.9). Catalysed by acetyl-CoA C-acetyltransferase: DM292_02610, DM292_09910, DM292_17535, DM292_17550; acetyl-CoA acyltransferase: DM292_06340, fadA.
2-Methylpropanoyl-CoA => 2-Methylprop-2-enoyl-CoA. 2-Methylpropanoyl-CoA + Acceptor <=> 2-Methylprop-2-enoyl-CoA + Reduced acceptor (R02661, EC 1.3.8.1, 1.3.8.7). Catalysed by butyryl-CoA dehydrogenase: DM292_09905; acyl-CoA dehydrogenase: DM292_01425, DM292_08365, DM292_11095.
2-Methylprop-2-enoyl-CoA => (S)-3-Hydroxyisobutyryl-CoA. 2-Methylprop-2-enoyl-CoA + H2O <=> (S)-3-Hydroxyisobutyryl-CoA (R04224, EC 4.2.1.17). Catalysed by enoyl-CoA hydratase: DM292_09870, DM292_17555; 3-hydroxyacyl-CoA dehydrogenase / enoyl-CoA hydratase / 3-hydroxybutyryl-CoA epimerase / enoyl-CoA isomerase: fadB.
(S)-3-Hydroxyisobutyrate <=> (S)-Methylmalonate semialdehyde. (S)-3-Hydroxyisobutyrate + NAD+ <=> (S)-Methylmalonate semialdehyde + NADH + H+ (R05066, EC 1.1.1.31). Catalysed by 3-hydroxyisobutyrate dehydrogenase: mmsB (DM292_09875).
3-Methylcrotonyl-CoA <=> 3-Hydroxyisovaleryl-CoA. 3-Hydroxyisovaleryl-CoA <=> 3-Methylcrotonyl-CoA + H2O (R04137, EC 4.2.1.17). Catalysed by enoyl-CoA hydratase: DM292_09870, DM292_17555; 3-hydroxyacyl-CoA dehydrogenase / enoyl-CoA hydratase / 3-hydroxybutyryl-CoA epimerase / enoyl-CoA isomerase: fadB.
Acetoacetate <=> Acetoacetyl-CoA. Succinyl-CoA + Acetoacetate <=> Succinate + Acetoacetyl-CoA (R00410, EC 2.8.3.5). Catalysed by 3-oxoacid CoA-transferase subunit A: DM292_02620; 3-oxoacid CoA-transferase subunit B: DM292_02615.
L-Valine <=> 3-Methyl-2-oxobutanoic acid. L-Valine + 2-Oxoglutarate <=> 3-Methyl-2-oxobutanoic acid + L-Glutamate (R01214, EC 2.6.1.42). Catalysed by branched-chain amino acid aminotransferase: DM292_00080.
L-Valine <=> 3-Methyl-2-oxobutanoic acid. L-Valine + H2O + NAD+ <=> 3-Methyl-2-oxobutanoic acid + Ammonia + NADH + H+ (R01434, EC 1.4.1.9). Catalysed by leucine dehydrogenase: DM292_14935.
2-Methyl-3-oxopropanoate => Propanoyl-CoA. 2-Methyl-3-oxopropanoate + CoA + NAD+ <=> Propanoyl-CoA + CO2 + NADH + H+ (R00922, EC 1.2.1.27). Catalysed by malonate-semialdehyde dehydrogenase (acetylating) / methylmalonate-semialdehyde dehydrogenase: mmsA (DM292_09865), mmsA (DM292_16235).
L-Isoleucine <=> (S)-3-Methyl-2-oxopentanoic acid. L-Isoleucine + 2-Oxoglutarate <=> (S)-3-Methyl-2-oxopentanoic acid + L-Glutamate (R02199, EC 2.6.1.42). Catalysed by branched-chain amino acid aminotransferase: DM292_00080.
L-3-Aminoisobutanoate <=> (S)-Methylmalonate semialdehyde. L-Alanine + (S)-Methylmalonate semialdehyde <=> Pyruvate + L-3-Aminoisobutanoate (R04187, EC 2.6.1.18). Catalysed by beta-alanine--pyruvate transaminase: DM292_18950.

The pathway described above: Valine, leucine and isoleucine degradation - Stutzerimonas frequens
KEGG pathway psed00280
Class: Metabolism > Amino acid metabolism
